Organism: Schrenkiella parvula
Source: MapMan bin assignment (PLAZA 5.0)

Endoplasmic reticulum-plasma membrane transfer (6):
Sp1g17850, Sp3g07680, Sp4g00180, Sp6g21100, Sp6g38520, Sp6g38530

Endoplasmic reticulum-plastid transfer (27):
Sp1g22530, Sp1g41860, Sp5g23810, Sp2g04750, Sp2g11010, Sp1g11730, Sp5g32740, Sp1g09060, Sp2g14890, Sp2g16930, Sp5g20140, Sp2g09050, Sp3g10900, Sp7g05710, Sp3g23190, Sp3g12140, Sp3g05910, Sp1g15640, Sp1g40710, Sp1g17610, Sp1g23920, Sp5g27760, Sp5g34500, SpUn0138_0010, Sp6g37870,
Sp3g23560, Sp3g18350

Fatty acid export protein (4):
Sp3g18510, Sp4g20880, Sp5g05320, Sp7g03160

Peroxisomal fatty acid transporter (1):
Sp7g36040

Fatty acid transporter (3):
Sp2g24910, Sp5g14190, Sp2g24930

MapMan bin: Lipid metabolism > lipid trafficking
Identifier: 5.8
Parent bin: Lipid metabolism
Child terms with annotated genes: Lipid metabolism > lipid trafficking > endoplasmic reticulum-plasma membrane lipid transfer (6); Lipid metabolism > lipid trafficking > endoplasmic reticulum-plastid lipid transfer (27); Lipid metabolism > lipid trafficking > fatty acid export protein (FAX) (4); Lipid metabolism > lipid trafficking > peroxisomal fatty acid transporter (PXA1) (1); Lipid metabolism > lipid trafficking > fatty acid transporter (ABCA) (3)
